A KEGG organism pathway
Organism: Cyanidioschyzon merolae (Eukaryotes > Plants > Red algae > Bangiophyceae)
Derived from the reference map by orthology, which does not show that the pathway is active here.

Reaction sequence 1:
Step 1: L-Glutamate => N-Acetyl-L-glutamate. Acetyl-CoA + L-Glutamate <=> CoA + N-Acetyl-L-glutamate (R00259, EC 2.3.1.1). Catalysed by glutamate N-acetyltransferase / amino-acid N-acetyltransferase: CYME_CMS424C; amino-acid N-acetyltransferase: CYME_CMB127C.
Step 2: N-Acetyl-L-glutamate => N-Acetyl-L-glutamate 5-phosphate. ATP + N-Acetyl-L-glutamate <=> ADP + N-Acetyl-L-glutamate 5-phosphate (R02649, EC 2.7.2.8). Catalysed by acetylglutamate kinase: argB (CymeCp134).
Step 3: N-Acetyl-L-glutamate 5-phosphate => N-Acetyl-L-glutamate 5-semialdehyde. N-Acetyl-L-glutamate 5-semialdehyde + Orthophosphate + NADP+ <=> N-Acetyl-L-glutamate 5-phosphate + NADPH + H+ (R03443, EC 1.2.1.38). Catalysed by N-acetyl-gamma-glutamyl-phosphate reductase: CYME_CMN048C.
Step 4: N-Acetyl-L-glutamate 5-semialdehyde => N-Acetylornithine. N-Acetylornithine + 2-Oxoglutarate <=> N-Acetyl-L-glutamate 5-semialdehyde + L-Glutamate (R02283, EC 2.6.1.11). Catalysed by acetylornithine aminotransferase: CYME_CMQ064C.
Step 5: N-Acetylornithine => L-Ornithine. N-Acetylornithine + H2O <=> Acetate + L-Ornithine (R00669, EC 3.5.1.14). Catalysed by aminoacylase: CYME_CMA011C. Alternatively: N-Acetylornithine + L-Glutamate <=> L-Ornithine + N-Acetyl-L-glutamate (R02282, EC 2.3.1.35). Catalysed by glutamate N-acetyltransferase / amino-acid N-acetyltransferase: CYME_CMS424C.

Reaction sequence 2:
Step 1: Carbamoyl phosphate + L-Ornithine => L-Citrulline. Carbamoyl phosphate + L-Ornithine <=> Orthophosphate + L-Citrulline (R01398, EC 2.1.3.3). Catalysed by ornithine carbamoyltransferase: CYME_CML214C.
Step 2: L-Citrulline + L-Aspartate => N-(L-Arginino)succinate. ATP + L-Citrulline + L-Aspartate <=> AMP + Diphosphate + N-(L-Arginino)succinate (R01954, EC 6.3.4.5). Catalysed by argininosuccinate synthase: CYME_CMT305C.
Step 3: N-(L-Arginino)succinate => L-Arginine + Fumarate. N-(L-Arginino)succinate <=> Fumarate + L-Arginine (R01086, EC 4.3.2.1). Catalysed by argininosuccinate lyase: CYME_CMK232C.

Reaction sequence 3 (genes listed for only part of it):
Step 1: Ammonia => L-Glutamine. ATP + L-Glutamate + Ammonia <=> ADP + Orthophosphate + L-Glutamine (R00253, EC 6.3.1.2). Catalysed by glutamine synthetase: CYME_CMI233C.
Step 2: L-Glutamine => Carbamoyl phosphate. 2 ATP + L-Glutamine + HCO3- + H2O <=> 2 ADP + Orthophosphate + L-Glutamate + Carbamoyl phosphate (R00575, EC 6.3.5.5). Catalysed by carbamoyl-phosphate synthase large subunit: CYME_CML055C; carbamoyl-phosphate synthase / aspartate carbamoyltransferase / dihydroorotase: CYME_CMQ255C.
Step 3: Carbamoyl phosphate => L-Citrulline. Reaction R01398 (CYME_CML214C), as in step 1 of reaction sequence 2.
Step 4: L-Citrulline => N-(L-Arginino)succinate. Reaction R01954 (CYME_CMT305C), as in step 2 of reaction sequence 2.
Step 5: N-(L-Arginino)succinate => L-Arginine. Reaction R01086 (CYME_CMK232C), as in step 3 of reaction sequence 2.
Step 6: L-Arginine => CO2 + Ammonia. Reaction R13308. No gene is listed for this step.

Further reactions:
- L-Glutamate <=> Ammonia. L-Glutamate + NAD+ + H2O <=> 2-Oxoglutarate + Ammonia + NADH + H+ (R00243, EC 1.4.1.3). Catalysed by glutamate dehydrogenase (NAD(P)+): CYME_CML049C.
- L-Glutamate <=> Ammonia. L-Glutamate + NADP+ + H2O <=> 2-Oxoglutarate + Ammonia + NADPH + H+ (R00248, EC 1.4.1.3, 1.4.1.4). Catalysed by glutamate dehydrogenase (NAD(P)+): CYME_CML049C; glutamate dehydrogenase (NADP+): CYME_CMM119C.
- L-Glutamine => Ammonia. L-Glutamine + H2O <=> L-Glutamate + Ammonia (R00256, EC 6.3.5.5). Catalysed by carbamoyl-phosphate synthase large subunit: CYME_CML055C; carbamoyl-phosphate synthase / aspartate carbamoyltransferase / dihydroorotase: CYME_CMQ255C.
- 2-Oxoglutarate => L-Glutamate. L-Alanine + 2-Oxoglutarate <=> Pyruvate + L-Glutamate (R00258, EC 2.6.1.2). Catalysed by alanine transaminase: CYME_CMM066C.
- 2-Oxoglutarate => L-Glutamate. L-Aspartate + 2-Oxoglutarate <=> Oxaloacetate + L-Glutamate (R00355, EC 2.6.1.1). Catalysed by aspartate aminotransferase, cytoplasmic: CYME_CMC148C.

Compounds on the reference map, across all species:
CO2; Ammonia; L-Glutamate; 2-Oxoglutarate; L-Aspartate; L-Arginine; L-Glutamine; L-Ornithine; Urea; Fumarate; Carbamoyl phosphate; HCO3-; L-Citrulline; N-Acetylornithine; N-Acetyl-L-glutamate; Urea-1-carboxylate; N-Acetyl-L-glutamate 5-semialdehyde; N-(L-Arginino)succinate; N-Acetyl-L-glutamate 5-phosphate; N-Acetyl-L-citrulline; LysW-L-glutamate; LysW-L-glutamyl 5-phosphate; LysW-L-glutamate 5-semialdehyde; LysW-L-ornithine

The pathway described above: Arginine biosynthesis - Cyanidioschyzon merolae
KEGG pathway cme00220
Class: Metabolism > Amino acid metabolism

Modules complete in this genome:
- Ornithine biosynthesis, glutamate => ornithine (M00028)
- Arginine biosynthesis, ornithine => arginine (M00844)

Related pathways:
- Citrate cycle (TCA cycle); Pyrimidine metabolism; Alanine, aspartate and glutamate metabolism; Arginine and proline metabolism; D-Amino acid metabolism; Nitrogen metabolism
